Organism: Phyllostachys edulis
Source: MapMan bin assignment (PLAZA 5.0)

Genes assigned to this bin (9):
PH02Gene39687, PH02Gene44038, PH02Gene22160, PH02Gene49407, PH02Gene09726, PH02Gene02047, PH02Gene40348, PH02Gene33474, PH02Gene44039

MapMan bin: Protein homeostasis > proteolysis > cysteine-type peptidase activities > C13-class asparaginyl endopeptidase (Legumain)
Identifier: 19.4.1.3
Parent bin: Protein homeostasis > proteolysis > cysteine-type peptidase activities
